Regulon: JKD targets
Species: Arabidopsis thaliana
Database: PlantRegMap
Transcription factor gene: AT5G03150
Family: C2H2
Product: C2H2-like zinc finger protein
Method: promoter scan with the factor's binding motif, no further support

Genes with the motif in their promoter (1335):
4CL3, 5-FCL, AAE15, AAE7, AAR3, ABCB17, ABCB20, ABCF1, ABCG2, ABCG34, ABCI14, ABO3, ACDO1, ACYB-2, ADCL, ADF5, AFB5, AGL65, AGO1, AGT, AIL7, AIM1, AK-HSDH II, ALDH3H1, ALIS1,
ALN, AMI1, AMP1, AMS, ANL2, ANN5, AOX1C, APG8A, APL, ARABIDILLO-2, ARI13, ARI14, ARO2, ARO4, ARR15, ASHR2, ASP2, AT1G01310, AT1G01350, AT1G01500, AT1G02110, AT1G02740, AT1G02750, AT1G02816, AT1G03040,
AT1G03100, AT1G03220, AT1G03710, AT1G03940, AT1G04340, AT1G04350, AT1G04570, AT1G04880, AT1G05170, AT1G05291, AT1G05350, AT1G05562, AT1G05575, AT1G05577, AT1G06690, AT1G06840, AT1G07025, AT1G07030, AT1G07330, AT1G07485, AT1G08050, AT1G09170, AT1G09260, AT1G09890, AT1G09900,
AT1G10310, AT1G10417, AT1G10657, AT1G10850, AT1G11480, AT1G11710, AT1G12630, AT1G12760, AT1G12870, AT1G12960, AT1G13230, AT1G13608, AT1G14250, AT1G14450, AT1G14500, AT1G14910, AT1G15680, AT1G16170, AT1G16520, AT1G16850, AT1G17090, AT1G18160, AT1G18745, AT1G18910, AT1G19240,
AT1G19330, AT1G19450, AT1G19650, AT1G20360, AT1G20430, AT1G20600, AT1G20940, AT1G21610, AT1G21730, AT1G21800, AT1G21950, AT1G21960, AT1G22160, AT1G22200, AT1G22470, AT1G22570, AT1G23140, AT1G24220, AT1G24380, AT1G24570, AT1G26270, AT1G26730, AT1G27190, AT1G27530, AT1G27690,
AT1G27930, AT1G28100, AT1G28120, AT1G28510, AT1G29140, AT1G29179, AT1G29310, AT1G30830, AT1G31875, AT1G33050, AT1G33110, AT1G33350, AT1G33890, AT1G34350, AT1G34520, AT1G34570, AT1G34580, AT1G35190, AT1G35375, AT1G35537, AT1G35710, AT1G35830, AT1G35890, AT1G36510, AT1G36675,
AT1G42440, AT1G43580, AT1G45170, AT1G45180, AT1G45207, AT1G45231, AT1G47670, AT1G47980, AT1G48360, AT1G48530, AT1G48660, AT1G49940, AT1G50040, AT1G50280, AT1G51120, AT1G51402, AT1G51520, AT1G51550, AT1G51570, AT1G51670, AT1G51910, AT1G52420, AT1G52550, AT1G52560, AT1G53025,
AT1G53380, AT1G53801, AT1G53930, AT1G54095, AT1G54420, AT1G54520, AT1G54770, AT1G55546, AT1G55680, AT1G56320, AT1G56418, AT1G56630, AT1G56720, AT1G57630, AT1G60130, AT1G60240, AT1G60380, AT1G60770, AT1G61105, AT1G61240, AT1G61320, AT1G61640, AT1G61930, AT1G62210, AT1G62290,
AT1G62370, AT1G63220, AT1G63310, AT1G63610, AT1G64065, AT1G64150, AT1G64255, AT1G64628, AT1G65710, AT1G65830, AT1G66330, AT1G67000, AT1G67280, AT1G67300, AT1G67310, AT1G67520, AT1G67820, AT1G68220, AT1G68440, AT1G68860, AT1G69430, AT1G69730, AT1G69790, AT1G69900, AT1G69990,
AT1G70270, AT1G70430, AT1G71070, AT1G71080, AT1G71090, AT1G71450, AT1G72125, AT1G72160, AT1G72170, AT1G72240, AT1G72690, AT1G72740, AT1G72820, AT1G72920, AT1G72940, AT1G74580, AT1G75060, AT1G75730, AT1G76660, AT1G76670, AT1G76720, AT1G76780, AT1G76940, AT1G77040, AT1G77500,
AT1G77520, AT1G77700, AT1G77780, AT1G77810, AT1G77890, AT1G77992, AT1G78040, AT1G78180, AT1G78190, AT1G78480, AT1G78730, AT1G79600, AT1G79770, AT1G80180, AT1G80360, AT1G80540, AT1G80570, AT1G80870, AT2G01275, AT2G02490, AT2G03000, AT2G03030, AT2G03380, AT2G03913, AT2G04070,
AT2G04690, AT2G04940, AT2G05250, AT2G05260, AT2G05500, AT2G05510, AT2G05920, AT2G10440, AT2G10537, AT2G10965, AT2G11015, AT2G13450, AT2G13463, AT2G13547, AT2G13770, AT2G14500, AT2G15240, AT2G16250, AT2G16460, AT2G16676, AT2G16955, AT2G17000, AT2G17036, AT2G17525, AT2G17540,
AT2G17920, AT2G18720, AT2G18780, AT2G18970, AT2G19160, AT2G19240, AT2G19630, AT2G19930, AT2G19940, AT2G20030, AT2G20150, AT2G21010, AT2G21520, AT2G22050, AT2G22650, AT2G22660, AT2G22802, AT2G23360, AT2G23920, AT2G23945, AT2G24350, AT2G24400, AT2G24600, AT2G24617, AT2G25200,
AT2G25270, AT2G25790, AT2G26230, AT2G26490, AT2G26680, AT2G27090, AT2G27389, AT2G27580, AT2G27750, AT2G28426, AT2G29670, AT2G29800, AT2G29840, AT2G30830, AT2G30990, AT2G31550, AT2G31790, AT2G31800, AT2G31850, AT2G33006, AT2G33010, AT2G33200, AT2G33730, AT2G34010, AT2G34238,
AT2G34310, AT2G34480, AT2G34950, AT2G35080, AT2G35090, AT2G35155, AT2G35280, AT2G35310, AT2G35736, AT2G35738, AT2G36170, AT2G36220, AT2G36255, AT2G36300, AT2G36510, AT2G36570, AT2G36580, AT2G37120, AT2G37660, AT2G37670, AT2G38500, AT2G38710, AT2G39400, AT2G39795, AT2G40004,
AT2G40460, AT2G40500, AT2G40630, AT2G40745, AT2G40815, AT2G41590, AT2G41780, AT2G41920, AT2G42640, AT2G43340, AT2G43450, AT2G43540, AT2G43620, AT2G43890, AT2G44090, AT2G44670, AT2G44770, AT2G45023, AT2G45030, AT2G45120, AT2G45412, AT2G46308, AT2G46550, AT2G46995, AT2G47020,
AT2G47050, AT2G47250, AT2G47410, AT2G47560, AT2G47850, AT2G47890, AT2G47970, AT3G01085, AT3G01325, AT3G01329, AT3G01520, AT3G01850, AT3G01860, AT3G01930, AT3G02330, AT3G02340, AT3G02670, AT3G03270, AT3G03280, AT3G03510, AT3G04320, AT3G04890, AT3G05990, AT3G06210, AT3G06665,
AT3G06870, AT3G06890, AT3G07055, AT3G07340, AT3G07500, AT3G07570, AT3G07700, AT3G07710, AT3G07720, AT3G08680, AT3G09190, AT3G09540, AT3G10910, AT3G10912, AT3G11415, AT3G11470, AT3G12440, AT3G12977, AT3G13224, AT3G14060, AT3G14067, AT3G14140, AT3G14380, AT3G15070, AT3G15357,
AT3G15395, AT3G15800, AT3G15940, AT3G17150, AT3G17460, AT3G17720, AT3G18815, AT3G19100, AT3G19230, AT3G19235, AT3G19390, AT3G19900, AT3G20340, AT3G20350, AT3G20390, AT3G20966, AT3G21100, AT3G21140, AT3G21450, AT3G21810, AT3G22070, AT3G22220, AT3G22240, AT3G22550, AT3G22770,
AT3G22845, AT3G24150, AT3G24570, AT3G24580, AT3G24640, AT3G25011, AT3G25013, AT3G25950, AT3G26000, AT3G26560, AT3G26820, AT3G26870, AT3G27180, AT3G27320, AT3G27415, AT3G27420, AT3G27570, AT3G27809, AT3G27884, AT3G28220, AT3G28790, AT3G28899, AT3G29070, AT3G29305, AT3G29310,
AT3G30841, AT3G31400, AT3G32904, AT3G42155, AT3G42550, AT3G42830, AT3G43110, AT3G43153, AT3G44130, AT3G44718, AT3G44765, AT3G45080, AT3G45242, AT3G45580, AT3G45750, AT3G45840, AT3G45965, AT3G46610, AT3G46850, AT3G46890, AT3G47010, AT3G47020, AT3G47080, AT3G47200, AT3G47480,
AT3G47540, AT3G47610, AT3G48020, AT3G48570, AT3G48620, AT3G48770, AT3G49370, AT3G49550, AT3G50210, AT3G50340, AT3G50580, AT3G50650, AT3G51140, AT3G51280, AT3G51350, AT3G51540, AT3G51700, AT3G52220, AT3G52230, AT3G52285, AT3G52905, AT3G53850, AT3G54680, AT3G55940, AT3G56460,
AT3G56790, AT3G57100, AT3G57110, AT3G57340, AT3G57640, AT3G57980, AT3G58430, AT3G59230, AT3G59780, AT3G59940, AT3G60580, AT3G60650, AT3G60910, AT3G61100, AT3G61170, AT3G61410, AT3G62285, AT4G00165, AT4G00200, AT4G00560, AT4G00975, AT4G01150, AT4G01170, AT4G01455, AT4G01580,
AT4G02320, AT4G02370, AT4G02480, AT4G03295, AT4G03450, AT4G04750, AT4G06479, AT4G08250, AT4G09500, AT4G09520, AT4G09950, AT4G10390, AT4G10890, AT4G10910, AT4G11040, AT4G11350, AT4G11405, AT4G11690, AT4G12170, AT4G12540, AT4G12690, AT4G12820, AT4G12825, AT4G12870, AT4G13050,
AT4G13160, AT4G13220, AT4G13540, AT4G13575, AT4G13800, AT4G14260, AT4G14270, AT4G14310, AT4G14530, AT4G14620, AT4G14622, AT4G14780, AT4G14815, AT4G14990, AT4G15563, AT4G15810, AT4G15820, AT4G15930, AT4G16550, AT4G16835, AT4G16980, AT4G17260, AT4G17670, AT4G18230, AT4G18422,
AT4G18725, AT4G19580, AT4G19620, AT4G20095, AT4G20690, AT4G20840, AT4G21020, AT4G24110, AT4G24204, AT4G25580, AT4G25670, AT4G25672, AT4G26060, AT4G26410, AT4G26483, AT4G26940, AT4G27250, AT4G27610, AT4G27620, AT4G27657, AT4G27875, AT4G27880, AT4G28260, AT4G28940, AT4G29000,
AT4G29780, AT4G30680, AT4G30690, AT4G30880, AT4G30993, AT4G31020, AT4G31695, AT4G32090, AT4G32110, AT4G32175, AT4G33625, AT4G34975, AT4G35165, AT4G35530, AT4G35540, AT4G36460, AT4G36580, AT4G37180, AT4G37685, AT4G37900, AT4G38140, AT4G38330, AT4G39320, AT4G39760, AT4G40030,
AT4G40080, AT5G01200, AT5G01225, AT5G01230, AT5G01849, AT5G01850, AT5G01910, AT5G02350, AT5G02570, AT5G02640, AT5G03060, AT5G03980, AT5G03990, AT5G05190, AT5G05600, AT5G05640, AT5G05910, AT5G06980, AT5G07160, AT5G07410, AT5G08450, AT5G08460, AT5G09630, AT5G10110, AT5G10160,
AT5G10190, AT5G11360, AT5G11475, AT5G11650, AT5G11830, AT5G12460, AT5G12910, AT5G12930, AT5G13030, AT5G13360, AT5G14360, AT5G14590, AT5G14790, AT5G15140, AT5G15270, AT5G15805, AT5G16285, AT5G16286, AT5G16500, AT5G16650, AT5G17200, AT5G17410, AT5G17950, AT5G18245, AT5G18490,
AT5G18760, AT5G18770, AT5G20120, AT5G20950, AT5G21090, AT5G21900, AT5G22315, AT5G22560, AT5G22600, AT5G23610, AT5G23850, AT5G23903, AT5G24870, AT5G25170, AT5G25430, AT5G25530, AT5G26805, AT5G26848, AT5G27220, AT5G27650, AT5G28300, AT5G28410, AT5G28824, AT5G28830, AT5G29054,
AT5G34905, AT5G35405, AT5G35460, AT5G35560, AT5G35580, AT5G35737, AT5G35910, AT5G35960, AT5G36260, AT5G36960, AT5G37210, AT5G37560, AT5G37970, AT5G38378, AT5G38620, AT5G39471, AT5G39580, AT5G40030, AT5G40090, AT5G40100, AT5G40690, AT5G40720, AT5G40847, AT5G41180, AT5G41460,
AT5G41730, AT5G41960, AT5G42232, AT5G42320, AT5G42530, AT5G42765, AT5G42770, AT5G42955, AT5G43120, AT5G43210, AT5G43440, AT5G43870, AT5G43910, AT5G44390, AT5G44820, AT5G44894, AT5G44950, AT5G44970, AT5G45540, AT5G45700, AT5G46600, AT5G46610, AT5G46871, AT5G47060, AT5G47090,
AT5G47550, AT5G48240, AT5G48310, AT5G48370, AT5G48490, AT5G48660, AT5G48960, AT5G49120, AT5G49215, AT5G49580, AT5G49665, AT5G50350, AT5G51160, AT5G51800, AT5G52280, AT5G52660, AT5G53140, AT5G53740, AT5G53750, AT5G54030, AT5G54170, AT5G54240, AT5G54400, AT5G54660, AT5G54760,
AT5G54930, AT5G55560, AT5G56100, AT5G56350, AT5G57210, AT5G57625, AT5G57747, AT5G57860, AT5G58110, AT5G59210, AT5G60060, AT5G60840, AT5G60966, AT5G61260, AT5G61330, AT5G63120, AT5G63350, AT5G63520, AT5G63740, AT5G64730, AT5G64850, AT5G65305, AT5G65685, AT5G65960, AT5G66658,
AT5G66970, AT5G66980, AT5G67290, ATCHX5, ATCTH, ATDUF1, ATIM, ATL5, ATM2, ATMAP4K ALPHA1, ATMDAR2, ATMG00050, atpF, ATSMC2, ATUBC2-1, AtVEX1, AUG2, AUG6, AZG2, B120, BAG4, BAK1, BAM2, BAM5, BBX15,
BGLU40, BGLU8, BIG, BLH4, BLH7, BLH8, BPC1, BRIZ2, BRM, BRU6, BRX, BSK2, bZIP23, bZIP4, BZO2H3, CAD1, CAM1, CAM6, CAM8, CAX3, CCoAOMT1, CDC20.1, CDC6, CDG1, CDL1,
CENP-C, CEP3, CHC1, CHX12, CKB1, CKX1, CLC-C, CLE26, CLPP3, CNGC10, CNGC16, COR413IM1, CPK20, CPK29, CPK32, CPR1, CRCK3, CRF5, CRK15, CRK19, CRK2, CRK3, CRK34, CRK4, CRR1,
CRR21, CRR6, CRS1, CRY1, CSLC6, CTL2, CW9, CYCD2;1, CYCD3;3, CYCJ18, CYP704A1, CYP706A1, CYP71B36, CYP71B37, CYP71B4, CYP77B1, CYP81K2, CYP86C3, CYP91A2, CYP94B2, CYP94D1, CYP96A5, CYP98A3, CZF1, D27,
DAR2, DAW1, DBE1, DEAR3, DEK1, DGL, DGR1, DHDPS1, DIS2, DNMT2, DOT2, DPD1, DRT102, DUF2, DXR, EB1a, EBP, EC1.5, ECT5, EDA12, EDA30, EDA31, EDR2, EIF3G1, EIF3K,
eIFiso4G1, EIL2, EMB1873, emb2731, emb2739, EML3, EPS1, ER-ANT1, ERCC1, ERD2B, ERF10, ERF11, ERF13, ERO2, ESC, ETO1, EXO70C1, EXPA8, FACE2, FAD8, FBA4, FBH2, FDM4, FEY, FH8,
FLA10, FLA15, FLS1, FLS2, FPF1, FRS7, FRS8, GA2, GA20OX1, GA3OX1, GAE6, GAI, GALT1, GATL6, GAUT13, GC1, GDH1, GDI1, GEK1, GGP1, GH9B18, GID1B, GIP1, GLK2, GLP4,
GLR3.5, GPK1, GRF1, GRIK1, GSTU16, GSTZ1, GUS3, HAB1, HAOX1, HAT22, HBP1, HCF173, HEC1, HEMB1, HEMG2, HEN2, HIK, HON4, HRS1, HSF A4A, HSP18.2, HVA22D, IAR1, IDD7, IDL3,
INP1, iPGAM1, IPT2, IRT2, IVD, JAC1, JAZ12, KAC2, KCO5, KCS6, KICP-02, KMS2, KUF1, KUP6, KUP9, LAC16, LBD20, LBD37, LBD4, LCR5, LCR7, LIP1, LLG1, LNO1, LOG2,
LON3, LRE, LrgB, LSH8, LSM8, LST8-2, LYK4, MAMI, MAN7, MBD1, MBD12, MCM10, MEE55, MEE69, MENG, MES13, MES19, MHX, MINE1, MIR156c, MIR160c, MIR166c, MIR167d, MIR169d, MIR404,
MKS1, mMDH2, MORF9, MRL7-L, mSFC1, MSH3, MT1C, MT2A, MTPB1, MUS81, MYB1, MYB101, MYB31, MYB59, MYB85, MYC2, NAC004, NAC046, NAC077, NAC093, NAC099, NACA3, NAM, NAP1;1, NCED3,
NCED5, NCED9, ndhF, NDL3, NEK6, NET4A, NF-YB3, NFU4, NLA, NOA1, NPQ4, NRP1, NSH5, NST1, NTL8, NTMC2T6.1, NUDT11, NUDT4, NUDX1, NUDX25, OASB, OCT5, OFP12, OHP2, OPS,
OPT7, ORP4C, OSB4, OTP70, OZF1, PAB7, PAD4, PAE1, PAP10, PAP18, PAP85, PAT1, PCB2, PCFS4, PDAT, PDLP1, PES2, PFK6, Phox2, PHYB, PI4K GAMMA 7, PID2, PIL2, PIL5, PIN1,
PIRL1, PKP-BETA1, PKp3, PLA-I{gamma}1, PLA2-ALPHA, PLC9, PLL1, PMP, PP2-A12, PP2-A5, PP5.2, PPa2, PPC4, PPME1, PPR596, PR5K, PRH75, PROPEP5, PSY, PTAC6, PTI1-4, PTM, PUB17, PUB4, PUM11,
PUX5, PYL7, PYR6, QWRF6, RAB7A, RAB7B, RAB8C, RABA1c, RABA2D, RABA6a, RABE1b, RALFL30, RBL6, RCY1, RD2, RECQ4A, RFC1, RGP4, RHS8, RIC7, RLP3, RLP32, RLP38, RLP53, RLP7,
ROH1, ROP10, RPI2, RPL, RPL16B, RPN10, RPS28, RR10, RR16, RR2, RS27A, RS2Z33, RTFL13, RXF12, SAC9, SAL2, SAP10, SARK, SAUR23, SAUR29, SBE2.1, SBP1, SCAMP2, SCPL19, scpl36,
SCRL10, SCRL9, SDE5, SDH5, SEOR1, SEX4, SHI, SIG2, SIP1A, SK 11, SK16, SK21, SKIP2, SLD1, SLP2, SLY2, SMC6A, SOB5, SP1L1, SPL7, SPP, SPPL5, SQP1, SRF1, ST2A,
STN8, STP12, SUC1, SUVH1, SWEET6, SYP121, SYP124, SYTA, TAG1, TAT3, THO2, Tic20-II, TIM23-2, TKI1, TLP11, TO2, TOM22-I, TOM3, TOP1BETA, TOPP8, TRM26, TRX-M4, TSBtype2, TUB3, U2.2,
UBL5, UBP18, UBP1B, UBP21, UBP25, UBP4, UDG4, UGT71C1, UGT72B3, UGT73B5, UGT74F2, UGT76E1, UGT76E11, UGT76E2, UKL2, ULP1D, UMAMIT20, UMAMIT8, UPM1, VAG2, VAMP713, VAT1, VEP1, VFB1, VFB2,
WNK10, WRKY36, WRKY4, WRKY62, WRKY70, WRKY8, XBAT34, XEG113, ZIGA4, ZIP5
